Phosphatidylglycerol biosynthesis in Burkholderia latens

Class: Phospholipid metabolism. Proteins placed by automatic annotation (unreviewed entries).

Sub-pathway: phosphatidylglycerol from CDP-diacylglycerol
Step 2 of 2: phosphatidylglycerophosphatase (EC 3.1.3.27). Genes: F7R21_27200 (A0A6H9SIJ3)
  a 1,2-diacyl-sn-glycero-3-phospho-(1'-sn-glycero-3'-phosphate) + H2O = a 1,2-diacyl-sn-glycero-3-phospho-(1'-sn-glycerol) + phosphate [RHEA:33751]
